Menaquinone biosynthesis in Archaeoglobus sulfaticallidus PM70-1

Class: Quinol/quinone metabolism. Proteins placed by automatic annotation (unreviewed entries).

Member: 1,4-dihydroxy-2-naphthoyl-CoA synthase (EC 4.1.3.36). Genes: menB (Asulf_01197, N0BLS5)
  2-succinylbenzoyl-CoA + H(+) = 1,4-dihydroxy-2-naphthoyl-CoA + H2O [RHEA:26562]
Member: cyclic dehypoxanthinyl futalosine synthase (EC 1.21.98.1). Genes: mqnC (Asulf_00152, N0BD67)
  dehypoxanthine futalosine + S-adenosyl-L-methionine = cyclic dehypoxanthinylfutalosinate + 5'-deoxyadenosine + L-methionine + H(+) [RHEA:33083]
Member: 5,8-dihydroxy-2-naphthoate synthase (EC 4.1.99.29). Genes: mqnD (Asulf_00979, N0BDA7)
  cyclic dehypoxanthinylfutalosinate = 1,4-dihydroxy-6-naphthoate + dihydroxyacetone [RHEA:33087]
Member: chorismate dehydratase (EC 4.2.1.151). Genes: mqnA (Asulf_00151, N0BI97)
  chorismate = 3-[(1-carboxyvinyl)-oxy]benzoate + H2O [RHEA:40051]
